D-alanine biosynthesis in Cryobacterium ruanii

Class: Amino-acid biosynthesis. Proteins placed by automatic annotation (unreviewed entries).

Sub-pathway: D-alanine from L-alanine
Step 1 of 1: alanine racemase (EC 5.1.1.1). Genes: E3T47_06790 (A0A4V3ITJ8)
  L-alanine = D-alanine [RHEA:20249]
